Organism: Rattus norvegicus

Receptors in cell-cell communication lists:
Tie1: listed by ConnectomeDB2025; inferred from the human pair; PMID 31474362

Ligand: Lect2